Carbohydrate-active enzymes of one genome, by CAZy family (locus or protein name [GenBank protein]).
Glycoside Hydrolases (GH) in 99 proteins; GlycosylTransferases (GT) in 52 proteins; Polysaccharide Lyases (PL) in 5 proteins; Carbohydrate Esterases (CE) in 9 proteins; Carbohydrate-Binding Modules (CBM) in 15 proteins

GH1 (1): JH309_19290 [WDJ80624.1]
GH2 (4): JH309_05130 [WDJ81998.1]; JH309_15130 [WDJ79910.1]; JH309_06425 [WDJ82219.1]; JH309_21465 [WDJ83290.1]
GH3 (8): JH309_21405 [WDJ83289.1]; JH309_15160 (fragment) [WDJ79915.1]; JH309_16010 [WDJ80060.1]; JH309_14350 [WDJ83193.1]; JH309_14995 (NagZ) [WDJ79885.1]; JH309_19830 [WDJ80723.1]; JH309_06420 [WDJ82218.1]; JH309_12495 [WDJ79454.1]
GH5 (4): JH309_00155 [WDJ81136.1]; JH309_12480 [WDJ79451.1]; JH309_00140 [WDJ82990.1]; JH309_00145 [WDJ81134.1]
GH5+CBM2 (1): JH309_03355 [WDJ81685.1]
GH5+CBM63 (1): JH309_03275 [WDJ81674.1]
GH6 (2): JH309_05140 [WDJ82000.1]; JH309_03280 [WDJ83034.1]
GH9 (1): JH309_08985 [WDJ82664.1]
GH10 (2): JH309_21475 [WDJ81008.1]; JH309_21460 [WDJ81006.1]
GH12 (2): JH309_04045 [WDJ81809.1]; JH309_04040 [WDJ81808.1]
GH13 (7): JH309_08585 [WDJ82597.1]; JH309_17865 [WDJ83239.1]; JH309_00760 [WDJ81241.1]; JH309_02180 (TreY) [WDJ81493.1]; JH309_08550 [WDJ82591.1]; JH309_00765 (TreS) [WDJ81242.1]; JH309_04140 [WDJ83047.1]
GH15 (3): JH309_20815 [WDJ80892.1]; JH309_16070 [WDJ80071.1]; JH309_05710 [WDJ82096.1]
GH16 (1): JH309_15465 [WDJ79966.1]
GH18 (1): JH309_06435 [WDJ82221.1]
GH20 (1): JH309_06430 [WDJ82220.1]
GH23 (3): JH309_03910 [WDJ81785.1]; JH309_16630 [WDJ80160.1]; JH309_09305 [WDJ82722.1]
GH23+CBM50 (1): JH309_08125 [WDJ82517.1]
GH28 (2): JH309_03640 [WDJ81736.1]; JH309_09605 [WDJ82780.1]
GH29 (2): JH309_15155 [WDJ79914.1]; JH309_06440 [WDJ82222.1]
GH30 (2): JH309_17285 [WDJ80273.1]; JH309_16075 [WDJ80072.1]
GH31 (1): JH309_12590 [WDJ79470.1]
GH33 (1): JH309_06335 [WDJ82206.1]
GH35 (3): JH309_12600 [WDJ79471.1]; JH309_06405 [WDJ82216.1]; JH309_08895 [WDJ82648.1]
GH37 (1): JH309_03310 (TreA) [WDJ81678.1]
GH39 (1): JH309_20720 [WDJ80873.1]
GH43 (1): JH309_21495 [WDJ81011.1]
GH43+CBM91 (4): JH309_21190 [WDJ80960.1]; JH309_00860 [WDJ81256.1]; JH309_15520 [WDJ79976.1]; JH309_21400 [WDJ83288.1]
GH51 (1): JH309_15450 [WDJ79963.1]
GH53 (2): JH309_03015 [WDJ81631.1]; JH309_15125 [WDJ79909.1]
GH67 (1): JH309_21385 [WDJ83287.1]
GH73 (1): JH309_11645 (FlgJ) [WDJ79303.1]
GH74 (1): JH309_12610 [WDJ79473.1]
GH77 (1): JH309_02175 [WDJ81492.1]
GH84 (1): JH309_11220 [WDJ79229.1]
GH92 (4): JH309_06410 [WDJ82217.1]; JH309_04220 [WDJ81839.1]; JH309_16055 [WDJ80068.1]; JH309_21970 [WDJ81088.1]
GH94 (1): JH309_21255 [WDJ83285.1]
GH95 (1): JH309_12585 [WDJ79469.1]
GH97 (2): JH309_08570 [WDJ82594.1]; JH309_05125 [WDJ81997.1]
GH103 (2): JH309_03645 (MltB) [WDJ81737.1]; JH309_21680 [WDJ81037.1]
GH113 (1): JH309_18220 [WDJ80434.1]
GH125 (1): JH309_06415 [WDJ83084.1]
GH144 (1): JH309_09920 [WDJ82837.1]
GH146 (1): JH309_08930 [WDJ82655.1]
GH158 (1): JH309_17915 [WDJ80383.1]
GH186 (1): JH309_21610 [WDJ81030.1]
GHnc (7): JH309_08520 [WDJ82586.1]; JH309_15200 [WDJ83208.1]; JH309_10645 [WDJ82958.1]; JH309_18745 [WDJ80525.1]; JH309_02380 [WDJ81527.1]; JH309_16370 (MltG) [WDJ80118.1]; JH309_03650 [WDJ81738.1]
GT1 (2): JH309_20100 [WDJ80769.1]; JH309_08735 [WDJ82622.1]
GT2 (13): JH309_16430 (fragment) [WDJ80127.1]; JH309_13010 [WDJ79544.1]; JH309_18540 [WDJ80491.1]; JH309_08725 [WDJ82620.1]; JH309_18240 [WDJ80437.1]; JH309_20035 [WDJ80758.1]; JH309_19140 [WDJ80596.1]; JH309_19470 [WDJ80653.1]; JH309_20845 [WDJ80898.1]; JH309_03385 (MdoH) [WDJ81691.1]; JH309_06575 [WDJ82248.1]; JH309_18230 [WDJ80435.1]; JH309_16435 (fragment) [WDJ80128.1]
GT2+GT2 (1): JH309_11725 [WDJ79317.1]
GT2+GTnc (1): JH309_06210 [WDJ82184.1]
GT4 (7): JH309_18615 [WDJ80502.1]; JH309_12980 [WDJ83176.1]; JH309_04230 [WDJ81841.1]; JH309_12975 [WDJ79538.1]; JH309_18595 [WDJ80499.1]; JH309_16760 [WDJ80176.1]; JH309_08670 [WDJ82610.1]
GT5 (1): JH309_02160 (GlgA) [WDJ81489.1]
GT9 (1): JH309_16530 [WDJ80145.1]
GT19 (1): JH309_14565 (LpxB) [WDJ79809.1]
GT20 (2): JH309_05945 (GgpS) [WDJ82139.1]; JH309_05705 (OtsA) [WDJ82095.1]
GT25 (1): JH309_01110 [WDJ81305.1]
GT26 (1): JH309_08695 [WDJ82615.1]
GT28 (1): JH309_17990 (MurG) [WDJ80396.1]
GT30 (1): JH309_04245 (WaaA) [WDJ81844.1]
GT32 (1): JH309_09010 [WDJ82668.1]
GT41 (1): JH309_17240 [WDJ80264.1]
GT51 (4): JH309_04775 [WDJ81934.1]; JH309_06570 (MtgA) [WDJ82247.1]; JH309_16250 (PbpC) [WDJ83225.1]; JH309_06215 (MrcB) [WDJ82185.1]
GT70 (1): JH309_08685 [WDJ82613.1]
GT84+GH189+GH94 (1): JH309_11055 [WDJ79202.1]
GT94 (1): JH309_08675 [WDJ82611.1]
GT119 (2): JH309_17995 (FtsW) [WDJ80397.1]; JH309_03610 (RodA) [WDJ81731.1]
GT121 (2): JH309_04235 [WDJ81842.1]; JH309_19475 [WDJ80654.1]
GT138 (1): JH309_10470 [WDJ83136.1]
GTnc (4): JH309_13165 [WDJ79574.1]; JH309_18265 [WDJ80441.1]; JH309_03975 [WDJ81796.1]; JH309_03190 [WDJ81659.1]
PL1 (3): JH309_18405 [WDJ80466.1]; JH309_06830 [WDJ82291.1]; JH309_18400 [WDJ80465.1]
PL3 (1): JH309_15310 [WDJ79938.1]
PL10 (1): JH309_00670 (PelA) [WDJ81227.1]
CE4 (1): JH309_01525 (PuuE) [WDJ81380.1]
CE8 (2): JH309_09610 [WDJ82781.1]; JH309_00665 [WDJ81226.1]
CE9 (1): JH309_03890 (NagA) [WDJ81782.1]
CE11 (1): JH309_17960 [WDJ80391.1]
CE12 (2): JH309_00885 [WDJ81261.1]; JH309_00825 [WDJ82999.1]
CE20 (2): JH309_21390 [WDJ80995.1]; JH309_12605 [WDJ79472.1]
CBM48+GH13 (5): JH309_02190 (GlgX) [WDJ81495.1]; JH309_00770 (GlgB) [WDJ81243.1]; JH309_05560 (GlgX) [WDJ82069.1]; JH309_02165 [WDJ81490.1]; JH309_02170 (TreZ) [WDJ81491.1]
CBM50 (3): JH309_19500 [WDJ80659.1]; JH309_12825 [WDJ79510.1]; JH309_19680 [WDJ80694.1]

Together, these records describe Xanthomonas campestris pv. campestris 08288.